# Multi-process regulation > circadian clock system > circadian clock regulator (FIO1)

Organism: Phyllostachys edulis
Source: MapMan bin assignment (PLAZA 5.0)

Genes assigned to this bin (1):
- PH02Gene31261

Identifier: 27.1.8
Parent bin: Multi-process regulation > circadian clock system
